A KEGG organism pathway
Organism: Streptomyces anulatus (Prokaryotes > Bacteria > Actinomycetota > Streptomyces)
Projected from a reference pathway through KEGG orthologs, so not all of it need apply to this organism.
Only part of this genome's gene assignments is listed here.

Genes:
* htpG (KZO11_06115): molecular chaperone HtpG [K04079]

The pathway described above: Protein processing in endoplasmic reticulum - Streptomyces anulatus
KEGG pathway sanl04141
Class: Genetic Information Processing > Folding, sorting and degradation
